# Protein biosynthesis > ribosome biogenesis > large ribosomal subunit (LSU) > LSU processome > pre-60S ribosomal subunit nuclear export > export factor (NMD3)

Organism: Ananas comosus
Source: MapMan bin assignment (PLAZA 5.0)

Genes assigned to this bin (1):
- LOC109713932 (60S ribosomal export protein NMD3)

Identifier: 17.1.2.2.2.5
Parent bin: Protein biosynthesis > ribosome biogenesis > large ribosomal subunit (LSU) > LSU processome > pre-60S ribosomal subunit nuclear export
